MapMan bin: Protein biosynthesis > translation initiation > Pre-Initiation Complex (PIC) module > eIF3 mRNA-to-PIC binding complex > component eIF3i
Species: Schrenkiella parvula
Database: MapMan bin assignment (PLAZA 5.0)
Identifier: 17.4.1.3.9
Parent bin: Protein biosynthesis > translation initiation > Pre-Initiation Complex (PIC) module > eIF3 mRNA-to-PIC binding complex

Genes assigned to this bin (2):
- Sp2g16660
- Sp4g28330
